CDP-diacylglycerol biosynthesis in Rheinheimera pacifica

Class: Phospholipid metabolism. Proteins placed by automatic annotation (unreviewed entries).

Sub-pathway: CDP-diacylglycerol from sn-glycerol 3-phosphate
Step 1 of 3: glycerol-3-phosphate 1-O-acyltransferase (EC 2.3.1.15). Genes: plsB (SAMN05660691_03073, A0A1H6MRT2)
  sn-glycerol 3-phosphate + an acyl-CoA = a 1-acyl-sn-glycero-3-phosphate + CoA [RHEA:15325]
Step 2 of 3: 1-acylglycerol-3-phosphate O-acyltransferase (EC 2.3.1.51). Genes: SAMN05660691_03651 (A0A1H6NHQ4)
  a 1-acyl-sn-glycero-3-phosphate + an acyl-CoA = a 1,2-diacyl-sn-glycero-3-phosphate + CoA [RHEA:19709]
Step 3 of 3: phosphatidate cytidylyltransferase (EC 2.7.7.41). Genes: SAMN05660691_02115 (A0A1H6LS69)
  a 1,2-diacyl-sn-glycero-3-phosphate + CTP + H(+) = a CDP-1,2-diacyl-sn-glycerol + diphosphate [RHEA:16229]
